Alanine, aspartate and glutamate metabolism - Microbulbifer pacificus
KEGG pathway mpaf00250
Organism: Microbulbifer pacificus (Prokaryotes > Bacteria > other Gammaproteobacteria > Microbulbifer)
Projected from a reference pathway through KEGG orthologs, so not all of it need apply to this organism.
Class: Metabolism > Amino acid metabolism

## GABA (gamma-Aminobutyrate) shunt (module M00027, partly present)
(1) L-Glutamate => 4-Aminobutanoate. Reaction R00261. No gene is listed for this step.
(2) 4-Aminobutanoate <=> Succinate semialdehyde. 4-Aminobutanoate + 2-Oxoglutarate <=> Succinate semialdehyde + L-Glutamate (R01648, EC 2.6.1.19). Catalysed by 4-aminobutyrate aminotransferase: R5R33_08845.
(3) Succinate semialdehyde => Succinate. Succinate semialdehyde + NAD+ + H2O <=> Succinate + NADH + H+ (R00713, EC 1.2.1.16). Catalysed by succinate-semialdehyde dehydrogenase / glutarate-semialdehyde dehydrogenase: R5R33_04530, R5R33_07870, R5R33_08100. Alternatively: Succinate semialdehyde + NADP+ + H2O <=> Succinate + NADPH + H+ (R00714, EC 1.2.1.16, 1.2.1.79). Catalysed by succinate-semialdehyde dehydrogenase / glutarate-semialdehyde dehydrogenase: R5R33_04530, R5R33_07870, R5R33_08100.

## Further reactions
- L-Glutamate <=> Ammonia + 2-Oxoglutarate. L-Glutamate + NAD+ + H2O <=> 2-Oxoglutarate + Ammonia + NADH + H+ (R00243, EC 1.4.1.2). Catalysed by glutamate dehydrogenase: R5R33_17220.
- L-Glutamate <=> Ammonia + 2-Oxoglutarate. L-Glutamate + NADP+ + H2O <=> 2-Oxoglutarate + Ammonia + NADPH + H+ (R00248, EC 1.4.1.13). Catalysed by glutamate synthase (NADPH) large chain: gltB (R5R33_08430); glutamate synthase (NADPH) small chain: R5R33_08425.
- L-Glutamine + 2-Oxoglutarate => L-Glutamate. 2 L-Glutamate + NADP+ <=> L-Glutamine + 2-Oxoglutarate + NADPH + H+ (R00114, EC 1.4.1.13). Catalysed by glutamate synthase (NADPH) large chain: gltB; glutamate synthase (NADPH) small chain: R5R33_08425.
- L-Glutamate => L-Glutamine. ATP + L-Glutamate + Ammonia <=> ADP + Orthophosphate + L-Glutamine (R00253, EC 6.3.1.2). Catalysed by glutamine synthetase: R5R33_04985, R5R33_05070, glnA (R5R33_10455), R5R33_00700, R5R33_02445.
- L-Glutamine => Ammonia + L-Glutamate. L-Glutamine + H2O <=> L-Glutamate + Ammonia (R00256, EC 6.3.5.5). Catalysed by carbamoyl-phosphate synthase large subunit: carB (R5R33_13020); carbamoyl-phosphate synthase small subunit: carA (R5R33_13015).
- L-Glutamine => Carbamoyl phosphate. 2 ATP + L-Glutamine + HCO3- + H2O <=> 2 ADP + Orthophosphate + L-Glutamate + Carbamoyl phosphate (R00575, EC 6.3.5.5). Catalysed by carbamoyl-phosphate synthase large subunit: carB; carbamoyl-phosphate synthase small subunit: carA.
- L-Glutamine => D-Glucosamine 6-phosphate. L-Glutamine + D-Fructose 6-phosphate <=> L-Glutamate + D-Glucosamine 6-phosphate (R00768, EC 2.6.1.16). Catalysed by glutamine---fructose-6-phosphate transaminase (isomerizing): glmS (R5R33_09620), R5R33_14145.
- L-Glutamine => 5-Phosphoribosylamine. 5-Phosphoribosylamine + Diphosphate + L-Glutamate <=> L-Glutamine + 5-Phospho-alpha-D-ribose 1-diphosphate + H2O (R01072, EC 2.4.2.14). Catalysed by amidophosphoribosyltransferase: purF (R5R33_04025).
- (S)-1-Pyrroline-5-carboxylate <=> L-Glutamate. (S)-1-Pyrroline-5-carboxylate + NAD+ + 2 H2O <=> L-Glutamate + NADH + H+ (R00707, EC 1.2.1.88). Catalysed by 1-pyrroline-5-carboxylate dehydrogenase: R5R33_08830; RHH-type transcriptional regulator, proline utilization regulon repressor / proline dehydrogenase / delta 1-pyrroline-5-carboxylate dehydrogenase: putA (R5R33_01360).
- (S)-1-Pyrroline-5-carboxylate <=> L-Glutamate. (S)-1-Pyrroline-5-carboxylate + NADP+ + 2 H2O <=> L-Glutamate + NADPH + H+ (R00708, EC 1.2.1.88). Catalysed by 1-pyrroline-5-carboxylate dehydrogenase: R5R33_08830; RHH-type transcriptional regulator, proline utilization regulon repressor / proline dehydrogenase / delta 1-pyrroline-5-carboxylate dehydrogenase: putA.
- L-Alanine <=> Pyruvate. L-Alanine + 2-Oxoglutarate <=> Pyruvate + L-Glutamate (R00258, EC 2.6.1.2). Catalysed by alanine-synthesizing transaminase: R5R33_02860.
- Pyruvate => L-Alanine. L-Alanine + NAD+ + H2O <=> Pyruvate + Ammonia + NADH + H+ (R00396, EC 1.4.1.1). Catalysed by alanine dehydrogenase: ald (R5R33_15985).
- L-Aspartate <=> Oxaloacetate. L-Aspartate + 2-Oxoglutarate <=> Oxaloacetate + L-Glutamate (R00355, EC 2.6.1.1). Catalysed by aspartate aminotransferase: R5R33_01450.
- L-Aspartate => Oxaloacetate. L-Aspartate + H2O + Oxygen <=> Oxaloacetate + Ammonia + Hydrogen peroxide (R00357, EC 1.4.3.16). Catalysed by L-aspartate oxidase: nadB (R5R33_02680).
- L-Asparagine => L-Aspartate. L-Asparagine + H2O <=> L-Aspartate + Ammonia (R00485, EC 3.5.1.1). Catalysed by L-asparaginase: R5R33_11555; L-asparaginase / beta-aspartyl-peptidase: R5R33_16380.
- L-Aspartate => N6-(1,2-Dicarboxyethyl)-AMP. GTP + IMP + L-Aspartate <=> GDP + Orthophosphate + N6-(1,2-Dicarboxyethyl)-AMP (R01135, EC 6.3.4.4). Catalysed by adenylosuccinate synthase: R5R33_08330.
- N6-(1,2-Dicarboxyethyl)-AMP => Fumarate. N6-(1,2-Dicarboxyethyl)-AMP <=> Fumarate + AMP (R01083, EC 4.3.2.2). Catalysed by adenylosuccinate lyase: purB (R5R33_00555).
- L-Aspartate => N-Carbamoyl-L-aspartate. Carbamoyl phosphate + L-Aspartate <=> Orthophosphate + N-Carbamoyl-L-aspartate (R01397, EC 2.1.3.2). Catalysed by aspartate carbamoyltransferase catalytic subunit: R5R33_14120.
- L-Aspartate => N-(L-Arginino)succinate. ATP + L-Citrulline + L-Aspartate <=> AMP + Diphosphate + N-(L-Arginino)succinate (R01954, EC 6.3.4.5). Catalysed by argininosuccinate synthase: R5R33_03250.
- N-(L-Arginino)succinate => Fumarate. N-(L-Arginino)succinate <=> Fumarate + L-Arginine (R01086, EC 4.3.2.1). Catalysed by argininosuccinate lyase: argH (R5R33_08660).
